# Virion - Ebolavirus, Lyssavirus and Morbillivirus - Brachyistius frenatus (kelp perch)
KEGG pathway bfre03265
Organism: Brachyistius frenatus (kelp perch) (Eukaryotes > Animals > Fishes > other Teleostei)
Derived from the reference map by orthology, which does not show that the pathway is active here.
Class: Genetic Information Processing > Information processing in viruses

Genes
ngfrb (138616998): tumor necrosis factor receptor superfamily member 16 [K02583]
nradd (138619545): tumor necrosis factor receptor superfamily member 16 [K02583]
ngfra (138631373): tumor necrosis factor receptor superfamily member 16 [K02583]
138628068: membrane cofactor protein [K04007]
138623219: nicotinic acetylcholine receptor alpha-1 [K04803]
chrna1 (138629278): nicotinic acetylcholine receptor alpha-1 [K04803]
ncam3 (138617811): (RefSeq) neural cell adhesion molecule 1 [K06491]
ncam1a (138627426): (RefSeq) neural cell adhesion molecule 1a isoform X1 [K06491]
138628660: neural cell adhesion molecule 2-like isoform X1 [K06491]
ncam1b (138629299): (RefSeq) LOW QUALITY PROTEIN: neural cell adhesion molecule 1b [K06491]
nectin4b (138626939): poliovirus receptor-related 4 [K06593]
nectin4a (138635345): poliovirus receptor-related 4 [K06593]
